Ubiquinone biosynthesis in Corallococcus interemptor

Class: Cofactor biosynthesis. Proteins placed by automatic annotation (unreviewed entries).

Member: demethylmenaquinone methyltransferase (EC 2.1.1.163). Genes: ubiE (D7X96_09035, A0A3A8QR41)
  a 2-demethylmenaquinol + S-adenosyl-L-methionine = a menaquinol + S-adenosyl-L-homocysteine + H(+) [RHEA:42640]
